EMBL GEMs Pseudoalteromonas ruthenica CP76: Exchange and demand reactions
Organism: Pseudoalteromonas ruthenica CP76
161 reactions.

Boundary reactions, extracellular space, both ways: D-Glucose; H2O; H+; 2-Phosphoglycolate; 3,4-Dihydroxybenzoate; L-Leucine; 3 Hydroxyphenylacetic acid; 3-Oxoadipate; L-Alanine; Chloride; 5-Methylthio-D-ribose; Dextrin; Starch; L-Arabinose; 4-Aminobutanoate; Acetoacetate; Acetaldehyde; N-Acetyl-D-galactosamine 1-phosphate; N-Acetyl-D-glucosamine 1-phosphate; Acetate; Choline; Phosphate; Adenosine; Inosine; Ammonium; Adenine; L-Malate; L-Asparagine; D-Alanine; L-Glutamine; Glycine; L-Serine; L-Arginine; AMP; Maltose; Maltotriose; Fe3+; L-Lysine; Ornithine; L-Aspartate; Potassium; L-Proline; Methanol; Butyrate (n-C4:0); Benzoate; Calcium; Choline sulfate; Citrate; Magnesium; Mn2+; Co2+; Zinc; Formate; Cold adapted KDO(2)-lipid (A); Oxalate; CMP; CO2; Cu2+; Cu+; O2; L-Glutamate; Cytidine; Deoxyadenosine; Deoxyinosine; DAMP; Decanoate (n-C10:0); DCMP; Deoxycytidine; Dodecanoate (n-C12:0); DGMP; DIMP; D-Serine; DTMP; DUMP; Deoxyuridine; Hexadecanoate (n-C16:0); Hexadecenoate (n-C16:1); Octadecanoate (n-C18:0); Octadecenoate (n-C18:1); Tetradecanoate (n-C14:0); Ethanolamine; Ethanol; H2; Fe2+; Enterochelin; Fe-enterobactin; Ferrioxamine-B-fe; Ferrioxamine-B; D-Fructose; D-Glucose 1-phosphate; Sn-Glycero-3-phosphoethanolamine; Glycerophosphoglycerol; Alpha-D-Galactose 1-phosphate; D-Galactose; Reduced glutathione; D-Glucuronate; Glycerol 3-phosphate; Glycine betaine; Glycerol; 4-Amino-4-deoxy-L-arabinose modified core oligosaccharide lipid A (G. metallireducens, variant 1); GMP; Oxidized glutathione; Hydrogen peroxide; Guanine; Hydrogen sulfide; Hypoxanthine; Isobutyrate; L-Isoleucine; IMP; Myo-Inositol; KDO(2)-lipid IV(A); Lactose; KDO(2)-lipid (A); L-Lactate; Laminaribiose; Laminarin (n=30 repeat units, beta -1,3 glc); Methanesulfonate; NMN; Nitrite; UMP; N Ribosylnicotinamide C11H15N2O5; Nitrate; Nitric oxide; Uridine; Octanoate (n-C8:0); Propionate (n-C3:0); L-Prolinylglycine; Putrescine; Pyruvate; UDPglucose; Sulfate; L-Valine; Spermidine; UDPgalactose; D-Ribose; Salmochelin-S4-Fe-III; Salmochelin-S4; D-Sorbitol; Sulfite; Sulfur; Sucrose; Thymidine; Trimethylamine; Trimethylamine N-oxide; Toluene; Thiosulfate; Tetradecenoate (n-C14:1); UDP-N-acetyl-D-glucosamine; UDP-N-acetyl-D-galactosamine; UDP-D-glucuronate.

Boundary reactions, extracellular space, both ways: Uracil; Xanthosine 5'-phosphate; Xanthosine; D-Xylose; L-Xylulose.

Boundary reactions, cytosol, leaves the system: 2-Octaprenyl-6-hydroxyphenol; 4-Hydroxy-benzyl alcohol; 5'-deoxyribose; Heme O; Lipoate (protein bound); Siroheme.